Polyamine metabolism > putrescine biosynthesis
Anthoceros agrestis, MapMan bin assignment (PLAZA 5.0)

Identifier: 8.1
Parent bin: Polyamine metabolism
Child terms with annotated genes: Polyamine metabolism > putrescine biosynthesis > plastidial/nuclear pathway (10); Polyamine metabolism > putrescine biosynthesis > cytosolic pathway (2)

Polyamine metabolism > putrescine biosynthesis > plastidial/nuclear pathway (10):
AagrBONN_evm.TU.Sc2ySwM_117.1547, AagrBONN_evm.TU.Sc2ySwM_117.2364, AagrBONN_evm.TU.Sc2ySwM_228.5361, AagrBONN_evm.TU.Sc2ySwM_228.5714, AagrBONN_evm.TU.Sc2ySwM_344.463, AagrBONN_evm.TU.Sc2ySwM_344.492, AagrBONN_evm.TU.Sc2ySwM_344.5194, AagrBONN_evm.TU.Sc2ySwM_362.1450, AagrBONN_evm.TU.Sc2ySwM_369.404, AagrBONN_evm.TU.Sc2ySwM_369.407

Polyamine metabolism > putrescine biosynthesis > cytosolic pathway (2):
- AagrBONN_evm.TU.Sc2ySwM_340.327
- AagrBONN_evm.TU.Sc2ySwM_340.331
